L-arginine biosynthesis in Corynebacterium appendicis CIP 107643

Class: Amino-acid biosynthesis. Proteins placed by automatic annotation (unreviewed entries).

Sub-pathway: N(2)-acetyl-L-ornithine from L-glutamate
Step 1 of 4: amino-acid N-acetyltransferase (EC 2.3.1.1); glutamate N-acetyltransferase (EC 2.3.1.35). Genes: argJ (SAMN05444817_102174, A0A1N7IVV6)
  L-glutamate + acetyl-CoA = N-acetyl-L-glutamate + CoA + H(+) [RHEA:24292]
  N(2)-acetyl-L-ornithine + L-glutamate = N-acetyl-L-glutamate + L-ornithine [RHEA:15349]
Step 2 of 4: acetylglutamate kinase (EC 2.7.2.8). Genes: argB (SAMN05444817_102175, A0A1N7IW18)
  N-acetyl-L-glutamate + ATP = N-acetyl-L-glutamyl 5-phosphate + ADP [RHEA:14629]
Step 3 of 4: N-acetyl-gamma-glutamyl-phosphate reductase (EC 1.2.1.38). Genes: argC (SAMN05444817_102173, A0A1N7IVV1)
  N-acetyl-L-glutamate 5-semialdehyde + phosphate + NADP(+) = N-acetyl-L-glutamyl 5-phosphate + NADPH + H(+) [RHEA:21588]
Step 4 of 4: acetylornithine transaminase (EC 2.6.1.11). Genes: argD (SAMN05444817_102176, A0A1N7IVY5)
  N(2)-acetyl-L-ornithine + 2-oxoglutarate = N-acetyl-L-glutamate 5-semialdehyde + L-glutamate [RHEA:18049]

Sub-pathway: carbamoyl phosphate from bicarbonate
Step 1 of 1: carbamoyl-phosphate synthase (glutamine-hydrolyzing) (EC 6.3.5.5). Genes: carA (SAMN05444817_10763, A0A1N7JGF2)
  hydrogencarbonate + L-glutamine + 2 ATP + H2O = carbamoyl phosphate + L-glutamate + 2 ADP + phosphate + 2 H(+) [RHEA:18633]
  L-glutamine + H2O = L-glutamate + NH4(+) [RHEA:15889]
Step 1 of 1: carbamoyl-phosphate synthase (glutamine-hydrolyzing) (EC 6.3.5.5); carbamoyl-phosphate synthase (ammonia) (EC 6.3.4.16). Genes: carB (SAMN05444817_10764, A0A1N7JGM9)
  hydrogencarbonate + L-glutamine + 2 ATP + H2O = carbamoyl phosphate + L-glutamate + 2 ADP + phosphate + 2 H(+) [RHEA:18633]
  hydrogencarbonate + NH4(+) + 2 ATP = carbamoyl phosphate + 2 ADP + phosphate + 2 H(+) [RHEA:18029]

Sub-pathway: L-arginine from L-ornithine and carbamoyl phosphate
Step 2 of 3: argininosuccinate synthase (EC 6.3.4.5). Genes: argG (SAMN05444817_102178, A0A1N7IVW2)
  L-citrulline + L-aspartate + ATP = 2-(N(omega)-L-arginino)succinate + AMP + diphosphate + H(+) [RHEA:10932]
Step 3 of 3: argininosuccinate lyase (EC 4.3.2.1). Genes: argH (SAMN05444817_102179, A0A1N7IW69)
  2-(N(omega)-L-arginino)succinate = fumarate + L-arginine [RHEA:24020]

Not placed at a step:
Other members. Genes: argR (SAMN05444817_102177, A0A1N7IVX6)
